One subsystem of EMBL GEMs Poseidonocella pacifica DSM 29316, a genome-scale metabolic model of Poseidonocella pacifica DSM 29316: 129 reactions and 89 genes.
The model file names no subsystems; reactions are grouped by the subsystem or pathway that their identifiers have in BiGG, VMH, KEGG or MetaCyc, so a group may be only a fragment of its pathway.

1. 2-Acyl-sn-glycero-3-phosphoethanolamine (n-C12:0) transporter via facilitated diffusion (periplasm)
   2-Acyl-sn-glycero-3-phosphoethanolamine (n-C12:0) [periplasm] → 2-Acyl-sn-glycero-3-phosphoethanolamine (n-C12:0) [cytosol]

2. 2-Acyl-sn-glycero-3-phosphoethanolamine (n-C14:0) transporter via facilitated diffusion (periplasm)
   2-Acyl-sn-glycero-3-phosphoethanolamine (n-C14:0) [periplasm] → 2-Acyl-sn-glycero-3-phosphoethanolamine (n-C14:0) [cytosol]

3. 2-Acyl-sn-glycero-3-phosphoethanolamine (n-C16:0) transporter via facilitated diffusion (periplasm)
   2-Acyl-sn-glycero-3-phosphoethanolamine (n-C16:0) [periplasm] → 2-Acyl-sn-glycero-3-phosphoethanolamine (n-C16:0) [cytosol]

4. 2-Acyl-sn-glycero-3-phosphoethanolamine (n-C16:1) transporter via facilitated diffusion (periplasm)
   2-Acyl-sn-glycero-3-phosphoethanolamine (n-C16:1) [periplasm] → 2-Acyl-sn-glycero-3-phosphoethanolamine (n-C16:1) [cytosol]

5. 2-Acyl-sn-glycero-3-phosphoethanolamine (n-C18:0) transporter via facilitated diffusion (periplasm)
   2-Acyl-sn-glycero-3-phosphoethanolamine (n-C18:0) [periplasm] → 2-Acyl-sn-glycero-3-phosphoethanolamine (n-C18:0) [cytosol]

6. 2-Acyl-sn-glycero-3-phosphoethanolamine (n-C18:1) transporter via facilitated diffusion (periplasm)
   2-Acyl-sn-glycero-3-phosphoethanolamine (n-C18:1) [periplasm] → 2-Acyl-sn-glycero-3-phosphoethanolamine (n-C18:1) [cytosol]

7. 2DHGLCNkt tpp
   H+ [periplasm] + 2-Dehydro-D-gluconate [periplasm] → H+ [cytosol] + 2-Dehydro-D-gluconate [cytosol]

8. DHCINM transport via diffusion   periplasm
   3,4-Dihydroxy-trans-cinnamate [periplasm] ⇌ 3,4-Dihydroxy-trans-cinnamate [cytosol]

9. H+/Isovalerate symport (periplasm)
   H+ [periplasm] + 3-Methylbutanoic acid [periplasm] → H+ [cytosol] + 3-Methylbutanoic acid [cytosol]
   Genes: WP_092061087.1

10. Na+/Isovalerate symport (periplasm)
   Sodium [periplasm] + 3-Methylbutanoic acid [periplasm] → Sodium [cytosol] + 3-Methylbutanoic acid [cytosol]
   Genes: WP_092061087.1

11. 4-hydroxybenzoaldehyde transport in via proton symport  (periplasm)
   H+ [periplasm] + 4-Hydroxybenzaldehyde [periplasm] → H+ [cytosol] + 4-Hydroxybenzaldehyde [cytosol]

12. 4 hydroxyphenylacetate transport in via proton symport periplasm
   H+ [periplasm] + 4-Hydroxyphenylacetate [periplasm] → H+ [cytosol] + 4-Hydroxyphenylacetate [cytosol]

13. 4-hydroxy-L-threonine transport
   H+ [periplasm] + 4-Hydroxy-L-threonine [periplasm] ⇌ 4-Hydroxy-L-threonine [cytosol] + H+ [cytosol]

14. Acetate reversible transport via proton symport (periplasm)
   Acetate [periplasm] + H+ [periplasm] ⇌ Acetate [cytosol] + H+ [cytosol]
   Genes: WP_092061087.1

15. Na+/Acetate symport (periplasm)
   Acetate [periplasm] + Sodium [periplasm] ⇌ Acetate [cytosol] + Sodium [cytosol]
   Genes: WP_092061087.1

16. D-alanyl-D-alanine (DalaDala) transport via ABC system (periplasm)
   ATP [cytosol] + H2O [cytosol] + D-Alanyl-D-alanine [periplasm] → ADP [cytosol] + D-Alanyl-D-alanine [cytosol] + H+ [cytosol] + Phosphate [cytosol]
   Genes: (WP_092060459.1 and WP_092060461.1 and WP_092060463.1 and WP_092061330.1 and WP_092061409.1) or (WP_092060459.1 and WP_092060461.1 and WP_092060463.1 and WP_092061407.1 and WP_092061409.1) or (WP_092060463.1 and WP_092061419.1 and WP_092066977.1 and WP_092066978.1 and WP_092066980.1) or (WP_092060463.1 and WP_092066155.1 and WP_092066157.1 and WP_092066182.1 and WP_092066981.1) or (WP_092060463.1 and WP_092066155.1 and WP_092066182.1 and WP_092066978.1 and WP_092066981.1)

17. L-asparagine reversible transport via proton symport (periplasm)
   L-Asparagine [periplasm] + H+ [periplasm] ⇌ L-Asparagine [cytosol] + H+ [cytosol]

18. Arsenite transporter via sodium antiport (periplasm)
   Arsenite [cytosol] + Sodium [periplasm] → Sodium [cytosol] + Arsenite [periplasm]
   Genes: WP_092063597.1

19. L-aspartate transport via ABC system (periplasm), EC 3.6.3.21
   ATP [cytosol] + H2O [cytosol] + L-Aspartate [periplasm] → ADP [cytosol] + L-Aspartate [cytosol] + H+ [cytosol] + Phosphate [cytosol]
   Genes: WP_092064683.1 and WP_092064686.1 and WP_092064688.1 and WP_092064691.1

20. Butanesulfonate transport via ABC system (periplasm)
   ATP [cytosol] + H2O [cytosol] + Butanesulfonate [periplasm] → ADP [cytosol] + Butanesulfonate [cytosol] + H+ [cytosol] + Phosphate [cytosol]
   Genes: WP_092059554.1 and WP_092059556.1 and WP_092059558.1

21. Butyrate transport via proton symport, reversible (periplasm)
   Butyrate (n-C4:0) [periplasm] + H+ [periplasm] ⇌ Butyrate (n-C4:0) [cytosol] + H+ [cytosol]
   Genes: WP_092061087.1

22. Butyrate transport via sodium symport (periplasm)
   Butyrate (n-C4:0) [periplasm] + Sodium [periplasm] → Butyrate (n-C4:0) [cytosol] + Sodium [cytosol]
   Genes: WP_092061087.1

23. Benzoate transport in via proton symport (periplasm)
   H+ [periplasm] + Benzoate [periplasm] → H+ [cytosol] + Benzoate [cytosol]
   Genes: WP_092062967.1

24. L-Cysteinylglycine (Cys-Gly) transport via ABC system (periplasm)
   ATP [cytosol] + H2O [cytosol] + Cys-Gly [periplasm] → ADP [cytosol] + Cys-Gly [cytosol] + H+ [cytosol] + Phosphate [cytosol]
   Genes: (WP_092060463.1 and WP_092061419.1 and WP_092066977.1 and WP_092066978.1 and WP_092066980.1) or (WP_092060463.1 and WP_092066155.1 and WP_092066157.1 and WP_092066182.1 and WP_092066981.1) or (WP_092060463.1 and WP_092066155.1 and WP_092066182.1 and WP_092066978.1 and WP_092066981.1)

25. Choline transport via ABC system (periplasm)
   ATP [cytosol] + H2O [cytosol] + Choline [periplasm] → ADP [cytosol] + Choline [cytosol] + H+ [cytosol] + Phosphate [cytosol]
   Genes: WP_092066095.1 and WP_092066097.1 and WP_092066099.1 and WP_092066665.1

26. Choline transport via proton symport (periplasm)
   Choline [periplasm] + H+ [periplasm] → Choline [cytosol] + H+ [cytosol]
   Genes: WP_092062834.1

27. CO2 transporter via diffusion (periplasm)
   CO2 [periplasm] ⇌ CO2 [cytosol]
   Genes: none (spontaneous)

28. D-alanine transport in via proton symport (periplasm)
   D-Alanine [periplasm] + H+ [periplasm] → D-Alanine [cytosol] + H+ [cytosol]

29. 1-deoxy-d-xyluose transport
   H+ [periplasm] + 1-deoxy-D-xylulose [periplasm] → 1-deoxy-D-xylulose [cytosol] + H+ [cytosol]

30. Ethanol reversible transport via diffusion (periplasm)
   Ethanol [periplasm] ⇌ Ethanol [cytosol]
   Genes: none (spontaneous)

31. Fatty-acid--CoA ligase (isobutanoate transport via vectoral Co-A coupling)
   ATP [cytosol] + CoA [cytosol] + H+ [periplasm] + Isobutyrate [periplasm] → AMP [cytosol] + H+ [cytosol] + Diphosphate [cytosol] + Isobutyryl-CoA [cytosol]

32. Iron (II) transport via ABC system (GTP) (periplasm)
   GTP [cytosol] + H2O [cytosol] + Fe2+ [periplasm] → Fe2+ [cytosol] + GDP [cytosol] + H+ [cytosol] + Phosphate [cytosol]
   Genes: WP_092062488.1

33. Iron (III) transport via ABC system (GTP) (periplasm)
   GTP [cytosol] + H2O [cytosol] + Fe3+ [periplasm] → Fe3+ [cytosol] + GDP [cytosol] + H+ [cytosol] + Phosphate [cytosol]
   Genes: WP_092062488.1

34. Enterochelin transport2 via ABC system periplasm
   ATP [cytosol] + Enterochelin [cytosol] + H2O [cytosol] → ADP [cytosol] + H+ [cytosol] + Phosphate [cytosol] + Enterochelin [periplasm]
   Genes: WP_092065734.1

35. Ferulate transport via diffusion   periplasm
   Ferulate [periplasm] ⇌ Ferulate [cytosol]

36. Formamide transport
   Formamide [cytosol] ⇌ Formamide [periplasm]

37. Sn-glycerol-3-phosphocholine transport via ABC system (periplasm)
   ATP [cytosol] + H2O [cytosol] + Sn-Glycero-3-phosphocholine [periplasm] → ADP [cytosol] + Sn-Glycero-3-phosphocholine [cytosol] + H+ [cytosol] + Phosphate [cytosol]
   Genes: (WP_092060284.1 and WP_092066296.1 and WP_092066298.1 and WP_092066689.1) or (WP_092063563.1 and WP_092066296.1 and WP_092066298.1 and WP_092066689.1) or (WP_092066294.1 and WP_092066296.1 and WP_092066298.1 and WP_092066689.1) or (WP_092066296.1 and WP_092066298.1 and WP_092066689.1 and WP_092066926.1)

38. Sn-glycerol-3-phosphoethanolamine transport via ABC system (periplasm)
   ATP [cytosol] + H2O [cytosol] + Sn-Glycero-3-phosphoethanolamine [periplasm] → ADP [cytosol] + Sn-Glycero-3-phosphoethanolamine [cytosol] + H+ [cytosol] + Phosphate [cytosol]
   Genes: (WP_092060284.1 and WP_092066296.1 and WP_092066298.1 and WP_092066689.1) or (WP_092063563.1 and WP_092066296.1 and WP_092066298.1 and WP_092066689.1) or (WP_092066294.1 and WP_092066296.1 and WP_092066298.1 and WP_092066689.1) or (WP_092066296.1 and WP_092066298.1 and WP_092066689.1 and WP_092066926.1)

39. Sn-glycerol-3-phosphoglycerol transport via ABC system (periplasm)
   ATP [cytosol] + H2O [cytosol] + Glycerophosphoglycerol [periplasm] → ADP [cytosol] + Glycerophosphoglycerol [cytosol] + H+ [cytosol] + Phosphate [cytosol]
   Genes: (WP_092060284.1 and WP_092066296.1 and WP_092066298.1 and WP_092066689.1) or (WP_092063563.1 and WP_092066296.1 and WP_092066298.1 and WP_092066689.1) or (WP_092066294.1 and WP_092066296.1 and WP_092066298.1 and WP_092066689.1) or (WP_092066296.1 and WP_092066298.1 and WP_092066689.1 and WP_092066926.1)

40. Sn-glycerol-3-phosphoethanolamine transport via ABC system (periplasm)
   ATP [cytosol] + H2O [cytosol] + Sn-Glycero-3-phospho-1-inositol [periplasm] → ADP [cytosol] + Sn-Glycero-3-phospho-1-inositol [cytosol] + H+ [cytosol] + Phosphate [cytosol]
   Genes: (WP_092060284.1 and WP_092066296.1 and WP_092066298.1 and WP_092066689.1) or (WP_092063563.1 and WP_092066296.1 and WP_092066298.1 and WP_092066689.1) or (WP_092066294.1 and WP_092066296.1 and WP_092066298.1 and WP_092066689.1) or (WP_092066296.1 and WP_092066298.1 and WP_092066689.1 and WP_092066926.1)

41. Sn-glycerol-3-phosphoserine transport via ABC system (periplasm)
   ATP [cytosol] + H2O [cytosol] + Glycerophosphoserine [periplasm] → ADP [cytosol] + Glycerophosphoserine [cytosol] + H+ [cytosol] + Phosphate [cytosol]
   Genes: (WP_092060284.1 and WP_092066296.1 and WP_092066298.1 and WP_092066689.1) or (WP_092063563.1 and WP_092066296.1 and WP_092066298.1 and WP_092066689.1) or (WP_092066294.1 and WP_092066296.1 and WP_092066298.1 and WP_092066689.1) or (WP_092066296.1 and WP_092066298.1 and WP_092066689.1 and WP_092066926.1)

42. D-galactose transport in via proton symport (periplasm)
   D-Galactose [periplasm] + H+ [periplasm] → D-Galactose [cytosol] + H+ [cytosol]
   Genes: WP_092060686.1

43. D-galacturonate transport via proton symport, reversible (periplasm)
   D-Galacturonate [periplasm] + H+ [periplasm] ⇌ D-Galacturonate [cytosol] + H+ [cytosol]

44. D-glucose transport in via proton symport (periplasm)
   D-Glucose [periplasm] + H+ [periplasm] → D-Glucose [cytosol] + H+ [cytosol]
   Genes: WP_092060686.1

45. L-glutamine transport via ABC system (periplasm), EC 3.6.3.21
   ATP [cytosol] + H2O [cytosol] + L-Glutamine [periplasm] → ADP [cytosol] + L-Glutamine [cytosol] + H+ [cytosol] + Phosphate [cytosol]
   Genes: (WP_092066879.1 and WP_092066881.1) or (WP_092059782.1 and WP_092060712.1 and WP_092060713.1 and WP_092060717.1 and WP_092060723.1)

46. L-glutamate transport via ABC system (periplasm), EC 3.6.3.21
   ATP [cytosol] + H2O [cytosol] + L-Glutamate [periplasm] → ADP [cytosol] + L-Glutamate [cytosol] + H+ [cytosol] + Phosphate [cytosol]
   Genes: WP_092064683.1 and WP_092064686.1 and WP_092064688.1 and WP_092064691.1

47. Glycine betaine transport via ABC system (periplasm)
   ATP [cytosol] + H2O [cytosol] + Glycine betaine [periplasm] → ADP [cytosol] + Glycine betaine [cytosol] + H+ [cytosol] + Phosphate [cytosol]
   Genes: (WP_092063473.1 and WP_092063476.1 and WP_092063479.1) or (WP_092066095.1 and WP_092066097.1 and WP_092066099.1 and WP_092066665.1)

48. Sn-Glycerol 2-phosphate transport via ABC system (periplasm)
   ATP [cytosol] + H2O [cytosol] + Glycerol 2-phosphate [periplasm] → ADP [cytosol] + Glycerol 2-phosphate [cytosol] + H+ [cytosol] + Phosphate [cytosol]
   Genes: (WP_092060284.1 and WP_092066296.1 and WP_092066298.1 and WP_092066689.1) or (WP_092063563.1 and WP_092066296.1 and WP_092066298.1 and WP_092066689.1) or (WP_092066294.1 and WP_092066296.1 and WP_092066298.1 and WP_092066689.1)

49. Sn-Glycerol 3-phosphate transport via ABC system (periplasm), EC 3.6.3.20
   ATP [cytosol] + H2O [cytosol] + Glycerol 3-phosphate [periplasm] → ADP [cytosol] + Glycerol 3-phosphate [cytosol] + H+ [cytosol] + Phosphate [cytosol]
   Genes: (WP_092060284.1 and WP_092066296.1 and WP_092066298.1 and WP_092066689.1) or (WP_092063563.1 and WP_092066296.1 and WP_092066298.1 and WP_092066689.1) or (WP_092066294.1 and WP_092066296.1 and WP_092066298.1 and WP_092066689.1) or (WP_092066296.1 and WP_092066298.1 and WP_092066689.1 and WP_092066926.1)

50. Glycerol transport via channel (periplasm)
   Glycerol [cytosol] ⇌ Glycerol [periplasm]
   Genes: none (spontaneous)

51. H2O transport via diffusion (periplasm)
   H2O [periplasm] ⇌ H2O [cytosol]
   Genes: none (spontaneous)

52. L-histidine transport via ABC system (periplasm), EC 3.6.3.21
   ATP [cytosol] + H2O [cytosol] + L-Histidine [periplasm] → ADP [cytosol] + H+ [cytosol] + L-Histidine [cytosol] + Phosphate [cytosol]
   Genes: (WP_092066879.1 and WP_092066881.1) or (WP_092064683.1 and WP_092064686.1 and WP_092064688.1 and WP_092064691.1) or (WP_092059782.1 and WP_092060712.1 and WP_092060713.1 and WP_092060717.1 and WP_092060723.1)

53. L-histidine reversible transport via proton symport (periplasm)
   H+ [periplasm] + L-Histidine [periplasm] ⇌ H+ [cytosol] + L-Histidine [cytosol]

54. ICITt kt
   H+ [periplasm] + Isocitrate [periplasm] ⇌ H+ [cytosol] + Isocitrate [cytosol]

55. L-isoleucine transport via ABC system (periplasm)
   ATP [cytosol] + H2O [cytosol] + L-Isoleucine [periplasm] → ADP [cytosol] + H+ [cytosol] + L-Isoleucine [cytosol] + Phosphate [cytosol]
   Genes: (WP_092064683.1 and WP_092064686.1 and WP_092064688.1 and WP_092064691.1) or (WP_092059732.1 and WP_092060712.1 and WP_092061398.1 and WP_092063988.1 and WP_092065628.1) or (WP_092059776.1 and WP_092062884.1 and WP_092063984.1 and WP_092063988.1 and WP_092065628.1) or (WP_092059778.1 and WP_092060712.1 and WP_092062283.1 and WP_092062884.1 and WP_092065628.1) or (WP_092060712.1 and WP_092062884.1 and WP_092063984.1 and WP_092063988.1 and WP_092065628.1)

56. Na+/myo-inositol symporter (periplasm)
   Myo-Inositol [periplasm] + Sodium [periplasm] → Myo-Inositol [cytosol] + Sodium [cytosol]
   Genes: WP_092065616.1

57. KDO(2)-lipid IV A transport via ABC system (periplasm)
   ATP [cytosol] + H2O [cytosol] + KDO(2)-lipid IV(A) [cytosol] → ADP [cytosol] + H+ [cytosol] + Phosphate [cytosol] + KDO(2)-lipid IV(A) [periplasm]
   Genes: WP_092059715.1 or WP_092063717.1 or WP_092066322.1

58. Lactose transport via proton aniport (periplasm)
   Lactose [cytosol] + H+ [periplasm] → H+ [cytosol] + Lactose [periplasm]
   Genes: WP_092066609.1

59. L-leucine transport via ABC system (periplasm)
   ATP [cytosol] + H2O [cytosol] + L-Leucine [periplasm] → ADP [cytosol] + H+ [cytosol] + L-Leucine [cytosol] + Phosphate [cytosol]
   Genes: (WP_092059778.1 and WP_092060712.1 and WP_092062283.1 and WP_092065628.1) or (WP_092064683.1 and WP_092064686.1 and WP_092064688.1 and WP_092064691.1) or (WP_092059732.1 and WP_092060712.1 and WP_092061398.1 and WP_092063988.1 and WP_092065628.1) or (WP_092059776.1 and WP_092062274.1 and WP_092063984.1 and WP_092063988.1 and WP_092065628.1) or (WP_092059776.1 and WP_092062884.1 and WP_092063984.1 and WP_092063988.1 and WP_092065628.1) or (WP_092059778.1 and WP_092060712.1 and WP_092062283.1 and WP_092062884.1 and WP_092065628.1) or (WP_092059782.1 and WP_092060712.1 and WP_092060713.1 and WP_092060717.1 and WP_092060723.1) or (WP_092060712.1 and WP_092062274.1 and WP_092063984.1 and WP_092063988.1 and WP_092065628.1) or (WP_092060712.1 and WP_092062884.1 and WP_092063984.1 and WP_092063988.1 and WP_092065628.1)

60. Methanol reversible transport via diffusion (periplasm)
   Methanol [periplasm] ⇌ Methanol [cytosol]
   Genes: none (spontaneous)

61. L-methionine transport via ABC system (periplasm)
   ATP [cytosol] + H2O [cytosol] + L-Methionine [periplasm] → ADP [cytosol] + H+ [cytosol] + L-Methionine [cytosol] + Phosphate [cytosol]
   Genes: WP_092064683.1 and WP_092064686.1 and WP_092064688.1 and WP_092064691.1

62. Oxalate:Formate antiporter (periplasm)
   Formate [cytosol] + Oxalate [periplasm] ⇌ Oxalate [cytosol] + Formate [periplasm]

63. Phosphatidate transport via ABC system (n-C12:0, periplasm)
   ATP [cytosol] + H2O [cytosol] + 1,2-didodecanoyl-sn-glycerol 3-phosphate [cytosol] → ADP [cytosol] + H+ [cytosol] + Phosphate [cytosol] + 1,2-didodecanoyl-sn-glycerol 3-phosphate [periplasm]
   Genes: WP_092059715.1 or WP_092063717.1 or WP_092066322.1

64. Phosphatidate transport via ABC system (n-C14:0, periplasm)
   ATP [cytosol] + H2O [cytosol] + 1,2-ditetradecanoyl-sn-glycerol 3-phosphate [cytosol] → ADP [cytosol] + H+ [cytosol] + Phosphate [cytosol] + 1,2-ditetradecanoyl-sn-glycerol 3-phosphate [periplasm]
   Genes: WP_092059715.1 or WP_092063717.1 or WP_092066322.1

65. Phosphatidate transport via ABC system (n-C14:1, periplasm)
   ATP [cytosol] + H2O [cytosol] + 1,2-ditetradec-7-enoyl-sn-glycerol 3-phosphate [cytosol] → ADP [cytosol] + H+ [cytosol] + Phosphate [cytosol] + 1,2-ditetradec-7-enoyl-sn-glycerol 3-phosphate [periplasm]
   Genes: WP_092059715.1 or WP_092063717.1 or WP_092066322.1

66. Phosphatidate transport via ABC system (n-C16:0, periplasm)
   ATP [cytosol] + H2O [cytosol] + 1,2-dihexadecanoyl-sn-glycerol 3-phosphate [cytosol] → ADP [cytosol] + H+ [cytosol] + Phosphate [cytosol] + 1,2-dihexadecanoyl-sn-glycerol 3-phosphate [periplasm]
   Genes: WP_092059715.1 or WP_092063717.1 or WP_092066322.1

67. Phosphatidate transport via ABC system (n-C16:1, periplasm)
   ATP [cytosol] + H2O [cytosol] + 1,2-dihexadec-9-enoyl-sn-glycerol 3-phosphate [cytosol] → ADP [cytosol] + H+ [cytosol] + Phosphate [cytosol] + 1,2-dihexadec-9-enoyl-sn-glycerol 3-phosphate [periplasm]
   Genes: WP_092059715.1 or WP_092063717.1 or WP_092066322.1

68. Phosphatidate transport via ABC system (n-C18:0, periplasm)
   ATP [cytosol] + H2O [cytosol] + 1,2-dioctadecanoyl-sn-glycerol 3-phosphate [cytosol] → ADP [cytosol] + H+ [cytosol] + Phosphate [cytosol] + 1,2-dioctadecanoyl-sn-glycerol 3-phosphate [periplasm]
   Genes: WP_092059715.1 or WP_092063717.1 or WP_092066322.1

69. Phosphatidate transport via ABC system (n-C18:1, periplasm)
   ATP [cytosol] + H2O [cytosol] + 1,2-dioctadec-11-enoyl-sn-glycerol 3-phosphate [cytosol] → ADP [cytosol] + H+ [cytosol] + Phosphate [cytosol] + 1,2-dioctadec-11-enoyl-sn-glycerol 3-phosphate [periplasm]
   Genes: WP_092059715.1 or WP_092063717.1 or WP_092066322.1

70. Phenylacetic acid transport via sodium symport MSF
   Sodium [periplasm] + Phenylacetic acid [periplasm] ⇌ Sodium [cytosol] + Phenylacetic acid [cytosol]

71. Phosphatidylethanolamine transport via ABC system (n-C12:0, periplasm)
   ATP [cytosol] + H2O [cytosol] + Phosphatidylethanolamine (didodecanoyl, n-C12:0) [cytosol] → ADP [cytosol] + H+ [cytosol] + Phosphate [cytosol] + Phosphatidylethanolamine (didodecanoyl, n-C12:0) [periplasm]
   Genes: WP_092059715.1 or WP_092063717.1 or WP_092066300.1 or WP_092066322.1

72. Phosphatidylethanolamine transport via ABC system (n-C14:0, periplasm)
   ATP [cytosol] + H2O [cytosol] + Phosphatidylethanolamine (ditetradecanoyl, n-C14:0) [cytosol] → ADP [cytosol] + H+ [cytosol] + Phosphate [cytosol] + Phosphatidylethanolamine (ditetradecanoyl, n-C14:0) [periplasm]
   Genes: WP_092059715.1 or WP_092063717.1 or WP_092066322.1

73. Phosphatidylethanolamine transport via ABC system (n-C14:1, periplasm)
   ATP [cytosol] + H2O [cytosol] + Phosphatidylethanolamine (ditetradec-7-enoyl, n-C14:1) [cytosol] → ADP [cytosol] + H+ [cytosol] + Phosphate [cytosol] + Phosphatidylethanolamine (ditetradec-7-enoyl, n-C14:1) [periplasm]
   Genes: WP_092059715.1 or WP_092063717.1 or WP_092066322.1

74. Phosphatidylethanolamine transport via ABC system (n-C16:0, periplasm)
   ATP [cytosol] + H2O [cytosol] + Phosphatidylethanolamine (dihexadecanoyl, n-C16:0) [cytosol] → ADP [cytosol] + H+ [cytosol] + Phosphate [cytosol] + Phosphatidylethanolamine (dihexadecanoyl, n-C16:0) [periplasm]
   Genes: WP_092059715.1 or WP_092063717.1 or WP_092066300.1 or WP_092066322.1

75. Phosphatidylethanolamine transport via ABC system (n-C16:1, periplasm)
   ATP [cytosol] + H2O [cytosol] + Phosphatidylethanolamine (dihexadec-9enoyl, n-C16:1) [cytosol] → ADP [cytosol] + H+ [cytosol] + Phosphate [cytosol] + Phosphatidylethanolamine (dihexadec-9enoyl, n-C16:1) [periplasm]
   Genes: WP_092059715.1 or WP_092063717.1 or WP_092066300.1 or WP_092066322.1

76. Phosphatidylethanolamine transport via ABC system (n-C18:0, periplasm)
   ATP [cytosol] + H2O [cytosol] + Phosphatidylethanolamine (dioctadecanoyl, n-C18:0) [cytosol] → ADP [cytosol] + H+ [cytosol] + Phosphate [cytosol] + Phosphatidylethanolamine (dioctadecanoyl, n-C18:0) [periplasm]
   Genes: WP_092059715.1 or WP_092063717.1 or WP_092066300.1 or WP_092066322.1

77. Phosphatidylethanolamine transport via ABC system (n-C18:1, periplasm)
   ATP [cytosol] + H2O [cytosol] + Phosphatidylethanolamine (dioctadec-11-enoyl, n-C18:1) [cytosol] → ADP [cytosol] + H+ [cytosol] + Phosphate [cytosol] + Phosphatidylethanolamine (dioctadec-11-enoyl, n-C18:1) [periplasm]
   Genes: WP_092059715.1 or WP_092063717.1 or WP_092066300.1 or WP_092066322.1

78. Phosphatidylglycerol transport via ABC system (n-C12:0, periplasm)
   ATP [cytosol] + H2O [cytosol] + Phosphatidylglycerol (didodecanoyl, n-C12:0) [cytosol] → ADP [cytosol] + H+ [cytosol] + Phosphate [cytosol] + Phosphatidylglycerol (didodecanoyl, n-C12:0) [periplasm]
   Genes: WP_092059715.1 or WP_092063717.1 or WP_092066322.1

79. Phosphatidylglycerol transport via ABC system (n-C14:0, periplasm)
   ATP [cytosol] + H2O [cytosol] + Phosphatidylglycerol (ditetradecanoyl, n-C14:0) [cytosol] → ADP [cytosol] + H+ [cytosol] + Phosphate [cytosol] + Phosphatidylglycerol (ditetradecanoyl, n-C14:0) [periplasm]
   Genes: WP_092059715.1 or WP_092063717.1 or WP_092066322.1

80. Phosphatidylglycerol transport via ABC system (n-C14:1, periplasm)
   ATP [cytosol] + H2O [cytosol] + Phosphatidylglycerol (ditetradec-7-enoyl, n-C14:1) [cytosol] → ADP [cytosol] + H+ [cytosol] + Phosphate [cytosol] + Phosphatidylglycerol (ditetradec-7-enoyl, n-C14:1) [periplasm]
   Genes: WP_092059715.1 or WP_092063717.1 or WP_092066322.1

81. Phosphatidylglycerol transport via ABC system (n-C16:0, periplasm)
   ATP [cytosol] + H2O [cytosol] + Phosphatidylglycerol (dihexadecanoyl, n-C16:0) [cytosol] → ADP [cytosol] + H+ [cytosol] + Phosphate [cytosol] + Phosphatidylglycerol (dihexadecanoyl, n-C16:0) [periplasm]
   Genes: WP_092059715.1 or WP_092063717.1 or WP_092066322.1

82. Phosphatidylglycerol transport via ABC system (n-C16:1, periplasm)
   ATP [cytosol] + H2O [cytosol] + Phosphatidylglycerol (dihexadec-9-enoyl, n-C16:1) [cytosol] → ADP [cytosol] + H+ [cytosol] + Phosphate [cytosol] + Phosphatidylglycerol (dihexadec-9-enoyl, n-C16:1) [periplasm]
   Genes: WP_092059715.1 or WP_092063717.1 or WP_092066322.1

83. Phosphatidylglycerol transport via ABC system (n-C18:0, periplasm)
   ATP [cytosol] + H2O [cytosol] + Phosphatidylglycerol (dioctadecanoyl, n-C18:0) [cytosol] → ADP [cytosol] + H+ [cytosol] + Phosphate [cytosol] + Phosphatidylglycerol (dioctadecanoyl, n-C18:0) [periplasm]
   Genes: WP_092059715.1 or WP_092063717.1 or WP_092066322.1

84. Phosphatidylglycerol transport via ABC system (n-C18:1, periplasm)
   ATP [cytosol] + H2O [cytosol] + Phosphatidylglycerol (dioctadec-11-enoyl, n-C18:1) [cytosol] → ADP [cytosol] + H+ [cytosol] + Phosphate [cytosol] + Phosphatidylglycerol (dioctadec-11-enoyl, n-C18:1) [periplasm]
   Genes: WP_092059715.1 or WP_092063717.1 or WP_092066322.1

85. Phosphatidylglycerophosphate transport via ABC system (n-C12:0, periplasm)
   ATP [cytosol] + H2O [cytosol] + Phosphatidylglycerophosphate (didodecanoyl, n-C12:0) [cytosol] → ADP [cytosol] + H+ [cytosol] + Phosphate [cytosol] + Phosphatidylglycerophosphate (didodecanoyl, n-C12:0) [periplasm]
   Genes: WP_092059715.1 or WP_092063717.1 or WP_092066300.1 or WP_092066322.1

86. Phosphatidylglycerophosphate transport via ABC system (n-C14:0, periplasm)
   ATP [cytosol] + H2O [cytosol] + Phosphatidylglycerophosphate (ditetradecanoyl, n-C14:0) [cytosol] → ADP [cytosol] + H+ [cytosol] + Phosphate [cytosol] + Phosphatidylglycerophosphate (ditetradecanoyl, n-C14:0) [periplasm]
   Genes: WP_092059715.1 or WP_092063717.1 or WP_092066322.1

87. Phosphatidylglycerophosphate transport via ABC system (n-C14:1, periplasm)
   ATP [cytosol] + H2O [cytosol] + Phosphatidylglycerophosphate (ditetradec-7-enoyl, n-C14:1) [cytosol] → ADP [cytosol] + H+ [cytosol] + Phosphate [cytosol] + Phosphatidylglycerophosphate (ditetradec-7-enoyl, n-C14:1) [periplasm]
   Genes: WP_092059715.1 or WP_092063717.1 or WP_092066322.1

88. Phosphatidylglycerophosphate transport via ABC system (n-C16:0, periplasm)
   ATP [cytosol] + H2O [cytosol] + Phosphatidylglycerophosphate (dihexadecanoyl, n-C16:0) [cytosol] → ADP [cytosol] + H+ [cytosol] + Phosphate [cytosol] + Phosphatidylglycerophosphate (dihexadecanoyl, n-C16:0) [periplasm]
   Genes: WP_092059715.1 or WP_092063717.1 or WP_092066300.1 or WP_092066322.1

89. Phosphatidylglycerophosphate transport via ABC system (n-C16:1, periplasm)
   ATP [cytosol] + H2O [cytosol] + Phosphatidylglycerophosphate (dihexadec-9-enoyl, n-C16:1) [cytosol] → ADP [cytosol] + H+ [cytosol] + Phosphate [cytosol] + Phosphatidylglycerophosphate (dihexadec-9-enoyl, n-C16:1) [periplasm]
   Genes: WP_092059715.1 or WP_092063717.1 or WP_092066300.1 or WP_092066322.1

90. Phosphatidylglycerophosphate transport via ABC system (n-C18:0, periplasm)
   ATP [cytosol] + H2O [cytosol] + Phosphatidylglycerophosphate (dioctadecanoyl, n-C18:0) [cytosol] → ADP [cytosol] + H+ [cytosol] + Phosphate [cytosol] + Phosphatidylglycerophosphate (dioctadecanoyl, n-C18:0) [periplasm]
   Genes: WP_092059715.1 or WP_092063717.1 or WP_092066300.1 or WP_092066322.1

91. Phosphatidylglycerophosphate transport via ABC system (n-C18:1, periplasm)
   ATP [cytosol] + H2O [cytosol] + Phosphatidylglycerophosphate (dioctadec-11-enoyl, n-C18:1) [cytosol] → ADP [cytosol] + H+ [cytosol] + Phosphate [cytosol] + Phosphatidylglycerophosphate (dioctadec-11-enoyl, n-C18:1) [periplasm]
   Genes: WP_092059715.1 or WP_092063717.1 or WP_092066300.1 or WP_092066322.1

92. Phosphate transport in via three Na+ symporter (periplasm)
   3 Sodium [periplasm] + Phosphate [periplasm] → 3 Sodium [cytosol] + Phosphate [cytosol]

93. H+/Propionate symporter (periplasm)
   H+ [periplasm] + Propionate (n-C3:0) [periplasm] → H+ [cytosol] + Propionate (n-C3:0) [cytosol]
   Genes: WP_092061087.1

94. Na+/Propionate symporter (periplasm)
   Sodium [periplasm] + Propionate (n-C3:0) [periplasm] → Sodium [cytosol] + Propionate (n-C3:0) [cytosol]
   Genes: WP_092061087.1

95. L-proline transport via ABC system (periplasm)
   ATP [cytosol] + H2O [cytosol] + L-Proline [periplasm] → ADP [cytosol] + H+ [cytosol] + Phosphate [cytosol] + L-Proline [cytosol]
   Genes: (WP_092063473.1 and WP_092063476.1 and WP_092063479.1) or (WP_092064683.1 and WP_092064686.1 and WP_092064688.1 and WP_092064691.1) or (WP_092059782.1 and WP_092060712.1 and WP_092060713.1 and WP_092060717.1 and WP_092060723.1)

96. L-proline reversible transport via proton symport (periplasm)
   H+ [periplasm] + L-Proline [periplasm] ⇌ H+ [cytosol] + L-Proline [cytosol]

97. L-Prolinylglycine (Pro-Gly) transport via ABC system (periplasm)
   ATP [cytosol] + H2O [cytosol] + L-Prolinylglycine [periplasm] → ADP [cytosol] + H+ [cytosol] + Phosphate [cytosol] + L-Prolinylglycine [cytosol]
   Genes: (WP_092060463.1 and WP_092061419.1 and WP_092066977.1 and WP_092066978.1 and WP_092066980.1) or (WP_092060463.1 and WP_092066155.1 and WP_092066157.1 and WP_092066182.1 and WP_092066981.1) or (WP_092060463.1 and WP_092066155.1 and WP_092066182.1 and WP_092066978.1 and WP_092066981.1)

98. Putrescine transport via ABC system (periplasm), EC 3.6.3.31
   ATP [cytosol] + H2O [cytosol] + Putrescine [periplasm] → ADP [cytosol] + H+ [cytosol] + Phosphate [cytosol] + Putrescine [cytosol]
   Genes: WP_092065707.1 or (WP_092065699.1 and WP_092065701.1 and WP_092065705.1 and WP_092065707.1) or (WP_092065714.1 and WP_092065716.1 and WP_092065718.1 and WP_092065720.1)

99. Pyruvate reversible transport via proton symport (periplasm)
   H+ [periplasm] + Pyruvate [periplasm] ⇌ H+ [cytosol] + Pyruvate [cytosol]
   Genes: WP_092061087.1

100. Pyruvate transport via sodium symport
   Sodium [periplasm] + Pyruvate [periplasm] → Sodium [cytosol] + Pyruvate [cytosol]
   Genes: WP_092061087.1

101. D-ribose transport via ABC system (periplasm), EC 3.6.3.17
   ATP [cytosol] + H2O [cytosol] + D-Ribose [periplasm] → ADP [cytosol] + H+ [cytosol] + Phosphate [cytosol] + D-Ribose [cytosol]
   Genes: WP_092063117.1

102. Salmochelin S4 transport via ABC system periplasm
   ATP [cytosol] + H2O [cytosol] + Salmochelin-S4 [cytosol] → ADP [cytosol] + H+ [cytosol] + Phosphate [cytosol] + Salmochelin-S4 [periplasm]
   Genes: WP_092065734.1

103. L-serine reversible transport via proton symport (periplasm)
   H+ [periplasm] + L-Serine [periplasm] ⇌ H+ [cytosol] + L-Serine [cytosol]

104. Taurine transport via ABC system (periplasm), EC 3.6.3.36
   ATP [cytosol] + H2O [cytosol] + Taurine [periplasm] → ADP [cytosol] + H+ [cytosol] + Phosphate [cytosol] + Taurine [cytosol]
   Genes: WP_092059554.1 and WP_092059556.1 and WP_092059558.1

105. UHBZ1t LPAREN pp RPAREN
   H+ [periplasm] + 4-Hydroxybenzoate [periplasm] ⇌ 4-Hydroxybenzoate [cytosol] + H+ [cytosol]

106. L-valine transport via ABC system (periplasm)
   ATP [cytosol] + H2O [cytosol] + L-Valine [periplasm] → ADP [cytosol] + H+ [cytosol] + Phosphate [cytosol] + L-Valine [cytosol]
   Genes: (WP_092064683.1 and WP_092064686.1 and WP_092064688.1 and WP_092064691.1) or (WP_092059732.1 and WP_092060712.1 and WP_092061398.1 and WP_092063988.1 and WP_092065628.1) or (WP_092059776.1 and WP_092062884.1 and WP_092063984.1 and WP_092063988.1 and WP_092065628.1) or (WP_092059778.1 and WP_092060712.1 and WP_092062283.1 and WP_092062884.1 and WP_092065628.1) or (WP_092060712.1 and WP_092062884.1 and WP_092063984.1 and WP_092063988.1 and WP_092065628.1)

107. L-xylulose transport in via proton symport (periplasm)
   H+ [periplasm] + L-Xylulose [periplasm] → H+ [cytosol] + L-Xylulose [cytosol]

108. L-arabinose transport via proton symport (periplasm)
   L-Arabinose [periplasm] + H+ [periplasm] ⇌ L-Arabinose [cytosol] + H+ [cytosol]
   Genes: WP_092060686.1

109. L-arabinose transport via proton antiport (periplasm)
   L-Arabinose [cytosol] + H+ [periplasm] → H+ [cytosol] + L-Arabinose [periplasm]
   Genes: WP_092066609.1

110. L-arginine transport via ABC system (periplasm), EC 3.6.3.21
   ATP [cytosol] + H2O [cytosol] + L-Arginine [periplasm] → ADP [cytosol] + L-Arginine [cytosol] + H+ [cytosol] + Phosphate [cytosol]
   Genes: (WP_092066879.1 and WP_092066881.1) or (WP_092064683.1 and WP_092064686.1 and WP_092064688.1 and WP_092064691.1)

111. L-arginine transport out via proton antiport (cytoplasm to periplasm)
   L-Arginine [cytosol] + H+ [periplasm] → H+ [cytosol] + L-Arginine [periplasm]
   Genes: WP_092063777.1

112. Arsenate reversible transport via symport (periplasm)
   H+ [periplasm] + Arsenate [periplasm] ⇌ Arsenate [cytosol] + H+ [cytosol]

113. Arsenate transporter via sodium antiport (periplasm)
   Arsenate [cytosol] + Sodium [periplasm] → Sodium [cytosol] + Arsenate [periplasm]
   Genes: WP_092063597.1

114. L-cysteine uptake via ABC system (periplasm), EC 3.6.3.21
   ATP [cytosol] + H2O [cytosol] + L-Cysteine [periplasm] → ADP [cytosol] + L-Cysteine [cytosol] + H+ [cytosol] + Phosphate [cytosol]
   Genes: WP_092066165.1 and WP_092066881.1 and WP_092066934.1

115. L-cysteine export via facilitated transport
   L-Cysteine [cytosol] → L-Cysteine [periplasm]
   Genes: WP_092064448.1 or WP_092065055.1

116. D-arabinose transport via proton symport (periplasm)
   H+ [periplasm] + D Arabinose [periplasm] → H+ [cytosol] + D Arabinose [cytosol]
   Genes: WP_092060686.1

117. D-arabinose transport via proton antiport (periplasm)
   H+ [periplasm] + D Arabinose [cytosol] → H+ [cytosol] + D Arabinose [periplasm]
   Genes: WP_092059786.1 or WP_092066609.1

118. Glutathione export via ABC system (cytoplasm to periplasm)
   ATP [cytosol] + Reduced glutathione [cytosol] + H2O [cytosol] → ADP [cytosol] + H+ [cytosol] + Phosphate [cytosol] + Reduced glutathione [periplasm]

119. Reduced glutathione via ABC system (periplasm)
   ATP [cytosol] + H2O [cytosol] + Reduced glutathione [periplasm] → ADP [cytosol] + Reduced glutathione [cytosol] + H+ [cytosol] + Phosphate [cytosol]
   Genes: (WP_092059740.1 and WP_092059742.1 and WP_092060463.1 and WP_092061045.1) or (WP_092059740.1 and WP_092060261.1 and WP_092060463.1 and WP_092061045.1)

120. Indole transport via proton symport, irreversible (periplasm)
   H+ [cytosol] + Indole [cytosol] → H+ [periplasm] + Indole [periplasm]
   Genes: WP_092061960.1 or WP_092064576.1

121. Indole transport via proton symport, reversible (periplasm)
   H+ [periplasm] + Indole [periplasm] ⇌ H+ [cytosol] + Indole [cytosol]

122. L-lysine transport via ABC system (periplasm), EC 3.6.3.21
   ATP [cytosol] + H2O [cytosol] + L-Lysine [periplasm] → ADP [cytosol] + H+ [cytosol] + L-Lysine [cytosol] + Phosphate [cytosol]
   Genes: WP_092066879.1 and WP_092066881.1

123. L-lysine transport out via proton antiport (cytoplasm to periplasm)
   L-Lysine [cytosol] + H+ [periplasm] → H+ [cytosol] + L-Lysine [periplasm]
   Genes: WP_092063777.1 or WP_092064992.1

124. Melibiose transport in via symport (periplasm)
   H+ [periplasm] + Melibiose [periplasm] → H+ [cytosol] + Melibiose [cytosol]

125. Melibiose transport in via antiport (periplasm)
   Melibiose [cytosol] + H+ [periplasm] → H+ [cytosol] + Melibiose [periplasm]
   Genes: WP_092066609.1

126. Spermidine transport via ABC system (periplasm), EC 3.6.3.31
   ATP [cytosol] + H2O [cytosol] + Spermidine [periplasm] → ADP [cytosol] + H+ [cytosol] + Phosphate [cytosol] + Spermidine [cytosol]
   Genes: WP_092065699.1 and WP_092065701.1 and WP_092065705.1 and WP_092065707.1

127. Spermidine transport out via proton antiport (periplasm)
   Spermidine [cytosol] + H+ [periplasm] → H+ [cytosol] + Spermidine [periplasm]
   Genes: WP_092060842.1

128. L-threonine transport via ABC system (periplasm)
   ATP [cytosol] + H2O [cytosol] + L-Threonine [periplasm] → ADP [cytosol] + H+ [cytosol] + Phosphate [cytosol] + L-Threonine [cytosol]
   Genes: (WP_092059732.1 and WP_092060712.1 and WP_092061398.1 and WP_092063988.1 and WP_092065628.1) or (WP_092059776.1 and WP_092062884.1 and WP_092063984.1 and WP_092063988.1 and WP_092065628.1) or (WP_092059778.1 and WP_092060712.1 and WP_092062283.1 and WP_092062884.1 and WP_092065628.1) or (WP_092060712.1 and WP_092062884.1 and WP_092063984.1 and WP_092063988.1 and WP_092065628.1)

129. L-threonine efflux transport via proton antiport (periplasm)
   L-Threonine [cytosol] + H+ [periplasm] → H+ [cytosol] + L-Threonine [periplasm]
   Genes: WP_092060358.1

Subsystem: Transport, Inner Membrane